beta-Alanine metabolism - Lacipirellula limnantheis
KEGG pathway llh00410
Organism: Lacipirellula limnantheis (Prokaryotes > Bacteria > Planctomycetota > Lacipirellula)
Genes are placed on KEGG's reference pathway by orthology. The organism may not use every step.
Class: Metabolism > Metabolism of other amino acids

Pyrimidine degradation, uracil => beta-alanine, thymine => 3-aminoisobutanoate (module M00046, partly present)
Step 1: Uracil <=> 5,6-Dihydrouracil. 5,6-Dihydrouracil + NAD+ <=> Uracil + NADH + H+ (R00977, EC 1.3.1.1). Catalysed by dihydropyrimidine dehydrogenase (NAD+) subunit PreA: preA (I41_18820).
Step 2: 5,6-Dihydrouracil <=> 3-Ureidopropionate. 5,6-Dihydrouracil + H2O <=> 3-Ureidopropionate (R02269, EC 3.5.2.2). Catalysed by dihydropyrimidinase: I41_17850.
Step 3: 3-Ureidopropionate <=> beta-Alanine. 3-Ureidopropionate + H2O <=> beta-Alanine + CO2 + Ammonia (R00905, EC 3.5.1.6). Catalysed by beta-ureidopropionase: I41_18780, amiE (I41_23090); beta-ureidopropionase / N-carbamoyl-L-amino-acid hydrolase: I41_18930, amaB_2 (I41_49480).
Step 4: New starting compound: Thymine => (R)-5,6-Dihydrothymine. (R)-5,6-Dihydrothymine + NAD+ <=> Thymine + NADH + H+ (R11026, EC 1.3.1.1). Catalysed by dihydropyrimidine dehydrogenase (NAD+) subunit PreA: preA.
Step 5: (R)-5,6-Dihydrothymine => (R)-3-Ureidoisobutyrate. (R)-5,6-Dihydrothymine + H2O <=> (R)-3-Ureidoisobutyrate (R03055, EC 3.5.2.2). Catalysed by dihydropyrimidinase: I41_17850.
Step 6: (R)-3-Ureidoisobutyrate => (R)-3-Amino-2-methylpropanoate. (R)-3-Ureidoisobutyrate + H2O <=> (R)-3-Amino-2-methylpropanoate + CO2 + Ammonia (R04666, EC 3.5.1.6). Catalysed by beta-ureidopropionase: I41_18780, amiE; beta-ureidopropionase / N-carbamoyl-L-amino-acid hydrolase: I41_18930, amaB_2.

Further reactions
* Propanoyl-CoA <=> Propenoyl-CoA. Electron-transferring flavoprotein + Propanoyl-CoA <=> Reduced electron-transferring flavoprotein + Propenoyl-CoA (R04432, EC 1.3.8.1). Catalysed by butyryl-CoA dehydrogenase: mmgC_2 (I41_20780).
* Propenoyl-CoA <=> 3-Hydroxypropionyl-CoA. 3-Hydroxypropionyl-CoA <=> Propenoyl-CoA + H2O (R03045, EC 4.2.1.17). Catalysed by 3-hydroxyacyl-CoA dehydrogenase / enoyl-CoA hydratase / 3-hydroxybutyryl-CoA epimerase / enoyl-CoA isomerase: fadB (I41_00300).
* 3-Oxopropanoate => Acetyl-CoA. 3-Oxopropanoate + CoA + NAD+ <=> Acetyl-CoA + CO2 + NADH + H+ (R00705, EC 1.2.1.18, 1.2.1.27). Catalysed by malonate-semialdehyde dehydrogenase (acetylating) / methylmalonate-semialdehyde dehydrogenase: mmsA (I41_18770).
* 3-Oxopropanoate => Acetyl-CoA. 3-Oxopropanoate + CoA + NADP+ <=> Acetyl-CoA + CO2 + NADPH + H+ (R00706, EC 1.2.1.18). Catalysed by malonate-semialdehyde dehydrogenase (acetylating) / methylmalonate-semialdehyde dehydrogenase: mmsA.
* beta-Alanine <=> 3-Oxopropanoate. beta-Alanine + 2-Oxoglutarate <=> 3-Oxopropanoate + L-Glutamate (R00908, EC 2.6.1.19). Catalysed by 4-aminobutyrate aminotransferase / (S)-3-amino-2-methylpropionate transaminase / 5-aminovalerate transaminase: argD_2 (I41_30630), davT_1 (I41_47520).
* beta-Alanine => Pantothenate. ATP + (R)-Pantoate + beta-Alanine <=> AMP + Diphosphate + Pantothenate (R02473, EC 6.3.2.1). Catalysed by pantoate--beta-alanine ligase: panC (I41_53790).
* 3-Aminopropanal => beta-Alanine. 3-Aminopropanal + NAD+ + H2O <=> beta-Alanine + NADH + H+ (R00904, EC 1.2.1.3). Catalysed by aldehyde dehydrogenase (NAD+): puuC (I41_17990).
* 4-Aminobutyraldehyde => 4-Aminobutanoate. 4-Aminobutyraldehyde + NAD+ + H2O <=> 4-Aminobutanoate + NADH + H+ (R02549, EC 1.2.1.3). Catalysed by aldehyde dehydrogenase (NAD+): puuC.
* 1,3-Diaminopropane => 3-Aminopropanal. 1,3-Diaminopropane + Oxygen + H2O <=> 3-Aminopropanal + Ammonia + Hydrogen peroxide (R03139, EC 1.4.3.21). Catalysed by primary-amine oxidase: maoII (I41_47630).
